Transport, Outer Membrane Porin in Clostridium bornimense type strain M2 40
Subsystem of EMBL GEMs Clostridium bornimense type strain M2 40, a genome-scale metabolic model of Clostridium bornimense type strain M2 40. It holds 52 reactions and 2 genes.
The model file names no subsystems; reactions are grouped by the subsystem or pathway that their identifiers have in BiGG, VMH, KEGG or MetaCyc, so a group may be only a fragment of its pathway.

1. LalaDgluMdap (tripeptide) transport via diffusion (extracellular to periplasm)
   L-alanine-D-glutamate-meso-2,6-diaminoheptanedioate [extracellular space] <-> L-alanine-D-glutamate-meso-2,6-diaminoheptanedioate [periplasm]

2. LalaDgluMdapDala (pentapeptide) transport via diffusion (extracellular to periplasm)
   L-alanine-D-glutamate-meso-2,6-diaminoheptanedioate-D-alanine [extracellular space] <-> L-alanine-D-glutamate-meso-2,6-diaminoheptanedioate-D-alanine [periplasm]

3. N-Acetyl-D-glucosamine transport via diffusion (extracellular to periplasm)
   N-Acetyl-D-glucosamine [extracellular space] <-> N-Acetyl-D-glucosamine [periplasm]

4. Acetate transport via diffusion (extracellular to periplasm)
   Acetate [extracellular space] <-> Acetate [periplasm]
   Genes: WP_044038146.1

5. Adenine transport via diffusion (extracellular to periplasm)
   Adenine [extracellular space] <-> Adenine [periplasm]

6. D-alanyl-D-alanine (DalaDala) transport via diffusion (extracellular to periplasm)
   D-Alanyl-D-alanine [extracellular space] <-> D-Alanyl-D-alanine [periplasm]

7. GlcNAc-anhMurNAc transport via diffusion (extracellular to periplasm)
   N-Acetyl-D-glucosamine(anhydrous)N-Acetylmuramic acid [extracellular space] <-> N-Acetyl-D-glucosamine(anhydrous)N-Acetylmuramic acid [periplasm]

8. Butyrate transport via diffusion (extracellular to periplasm)
   Butyrate (n-C4:0) [extracellular space] <-> Butyrate (n-C4:0) [periplasm]
   Genes: WP_044038146.1

9. Calcium (Ca+2) transport via diffusion (extracellular to periplasm), EC 3.6.3.8
   Calcium [extracellular space] <-> Calcium [periplasm]
   Genes: WP_044038146.1

10. Cadmium (Cd+2) transport via diffusion (extracellular to periplasm)
   Cadmium [extracellular space] <-> Cadmium [periplasm]
   Genes: WP_044038146.1

11. Chloride (Cl-1) transport via diffusion (extracellular to periplasm)
   Chloride [extracellular space] <-> Chloride [periplasm]
   Genes: WP_044038146.1

12. CO2 transport via diffusion (extracellular to periplasm)
   CO2 [extracellular space] <-> CO2 [periplasm]
   Genes: WP_044038146.1

13. Cobalt (Co+2) transport via diffusion (extracellular to periplasm)
   Co2+ [extracellular space] <-> Co2+ [periplasm]
   Genes: WP_044038146.1

14. Cytosine transport via diffusion (extracellular to periplasm)
   Cytosine [extracellular space] <-> Cytosine [periplasm]

15. Copper (Cu+2) transport via diffusion (extracellular to periplasm)
   Cu2+ [extracellular space] <-> Cu2+ [periplasm]
   Genes: WP_044038146.1

16. Copper (Cu+1) transport via diffusion (extracellular to periplasm)
   Cu+ [extracellular space] <-> Cu+ [periplasm]
   Genes: WP_044038146.1

17. D-Alanine transport via diffusion (extracellular to periplasm)
   D-Alanine [extracellular space] <-> D-Alanine [periplasm]

18. Ethanol transport via diffusion (extracellular to periplasm)
   Ethanol [extracellular space] <-> Ethanol [periplasm]
   Genes: WP_044038146.1

19. Iron (II) transport via diffusion (extracellular to periplasm)
   Fe2+ [extracellular space] <-> Fe2+ [periplasm]
   Genes: WP_044038146.1

20. Iron (III) transport via diffusion (extracellular to periplasm)
   Fe3+ [extracellular space] <-> Fe3+ [periplasm]
   Genes: WP_044038146.1

21. Formate transport via diffusion (extracellular to periplasm)
   Formate [extracellular space] <-> Formate [periplasm]
   Genes: WP_044038146.1

22. D-glucuronat transport via diffusion (extracellular to periplasm)
   D-Glucuronate [extracellular space] <-> D-Glucuronate [periplasm]
   Genes: WP_044038146.1

23. Glycerol transport via diffusion (extracellular to periplasm)
   Glycerol [extracellular space] <-> Glycerol [periplasm]
   Genes: WP_044038146.1

24. H2O transport via diffusion (extracellular to periplasm)
   H2O [extracellular space] <-> H2O [periplasm]
   Genes: WP_044038146.1 or WP_044038181.1 (can also be spontaneous)

25. Hydrogen transport via diffusion (extracellular to periplasm)
   H2 [extracellular space] <-> H2 [periplasm]
   Genes: WP_044038146.1

26. Proton transport via diffusion (extracellular to periplasm)
   H+ [extracellular space] <-> H+ [periplasm]
   Genes: WP_044038146.1

27. Hypoxanthine transport via diffusion (extracellular to periplasm)
   Hypoxanthine [extracellular space] <-> Hypoxanthine [periplasm]
   Genes: WP_044038146.1

28. L-isoleucine transport via diffusion (extracellular to periplasm)
   L-Isoleucine [extracellular space] <-> L-Isoleucine [periplasm]
   Genes: WP_044038146.1

29. Potassium transport via diffusion (extracellular to periplasm)
   Potassium [extracellular space] <-> Potassium [periplasm]
   Genes: WP_044038146.1

30. L-leucine transport via diffusion (extracellular to periplasm)
   L-Leucine [extracellular space] <-> L-Leucine [periplasm]
   Genes: WP_044038146.1

31. Methanol transport via diffusion (extracellular to periplasm)
   Methanol [extracellular space] <-> Methanol [periplasm]
   Genes: WP_044038146.1

32. Magnesium (Mg+2) transport via diffusion (extracellular to periplasm)
   Magnesium [extracellular space] <-> Magnesium [periplasm]
   Genes: WP_044038146.1

33. Manganese (Mn+2) transport via diffusion (extracellular to periplasm)
   Mn2+ [extracellular space] <-> Mn2+ [periplasm]
   Genes: WP_044038146.1

34. Molybdate transport via diffusion (extracellular to periplasm)
   Molybdate [extracellular space] <-> Molybdate [periplasm]
   Genes: WP_044038146.1

35. Methanesulfonate transport via diffusion (extracellular to periplasm)
   Methanesulfonate [extracellular space] <-> Methanesulfonate [periplasm]
   Genes: WP_044038146.1

36. Nitrious oxide transport via diffusion (extracellular to periplasm)
   Nitrous oxide [extracellular space] <-> Nitrous oxide [periplasm]

37. Sodium transport via diffusion (extracellular to periplasm)
   Sodium [extracellular space] <-> Sodium [periplasm]
   Genes: WP_044038146.1

38. Ammonia transport via diffusion (extracellular to periplasm)
   Ammonium [extracellular space] <-> Ammonium [periplasm]
   Genes: WP_044038146.1 (can also be spontaneous)

39. Nickel transport via diffusion (extracellular to periplasm)
   Nickel [extracellular space] <-> Nickel [periplasm]
   Genes: WP_044038146.1

40. Nitrite transport via diffusion (extracellular to periplasm)
   Nitrite [extracellular space] <-> Nitrite [periplasm]
   Genes: WP_044038146.1

41. Nitrate transport via diffusion (extracellular to periplasm)
   Nitrate [extracellular space] <-> Nitrate [periplasm]
   Genes: WP_044038146.1

42. Phosphate transport via diffusion (extracellular to periplasm)
   Phosphate [extracellular space] <-> Phosphate [periplasm]
   Genes: WP_044038146.1

43. Propionate transport via diffusion
   Propionate (n-C3:0) [extracellular space] <-> Propionate (n-C3:0) [periplasm]
   Genes: WP_044038146.1

44. Putrescine transport via diffusion (extracellular to periplasm)
   Putrescine [extracellular space] <-> Putrescine [periplasm]

45. Pyruvate transport via diffusion (extracellular to periplasm)
   Pyruvate [extracellular space] <-> Pyruvate [periplasm]
   Genes: WP_044038146.1

46. Sulfite transport via diffusion (extracellular to periplasm)
   Sulfite [extracellular space] <-> Sulfite [periplasm]
   Genes: WP_044038146.1

47. Sulfate transport via diffusion (extracellular to periplasm)
   Sulfate [extracellular space] <-> Sulfate [periplasm]
   Genes: WP_044038146.1

48. Spermidine transport via diffusion (extracellular to periplasm)
   Spermidine [extracellular space] <-> Spermidine [periplasm]

49. Trehalose transport via diffusion (extracellular to periplasm)
   Trehalose [extracellular space] <-> Trehalose [periplasm]

50. Thiosulfate transport via diffusion (extracellular to periplasm)
   Thiosulfate [extracellular space] <-> Thiosulfate [periplasm]
   Genes: WP_044038146.1

51. L-valine transport via diffusion (extracellular to periplasm)
   L-Valine [extracellular space] <-> L-Valine [periplasm]
   Genes: WP_044038146.1

52. Zinc (Zn+2) transport via diffusion (extracellular to periplasm)
   Zinc [extracellular space] <-> Zinc [periplasm]
   Genes: WP_044038146.1